Thiamine diphosphate biosynthesis in Rothia amarae

Class: Cofactor biosynthesis. Proteins placed by automatic annotation (unreviewed entries).

Sub-pathway: 4-amino-2-methyl-5-diphosphomethylpyrimidine from 5-amino-1-(5-phospho-D-ribosyl)imidazole
Step 2 of 3: hydroxymethylpyrimidine kinase (EC 2.7.1.49); phosphooxymethylpyrimidine kinase (EC 2.7.4.7). Genes: IDM48_07140 (A0A7H2BHP7)
  4-amino-5-hydroxymethyl-2-methylpyrimidine + ATP = 4-amino-2-methyl-5-(phosphooxymethyl)pyrimidine + ADP + H(+) [RHEA:23096]
  4-amino-2-methyl-5-(phosphooxymethyl)pyrimidine + ATP = 4-amino-2-methyl-5-(diphosphooxymethyl)pyrimidine + ADP [RHEA:19893]

Sub-pathway: 4-methyl-5-(2-phosphoethyl)-thiazole from 5-(2-hydroxyethyl)-4-methylthiazole
Step 1 of 1: hydroxyethylthiazole kinase (EC 2.7.1.50). Genes: thiM (IDM48_07130, A0A7H2BHP5)
  5-(2-hydroxyethyl)-4-methylthiazole + ATP = 4-methyl-5-(2-phosphooxyethyl)-thiazole + ADP + H(+) [RHEA:24212]

Sub-pathway: thiamine phosphate from 4-amino-2-methyl-5-diphosphomethylpyrimidine and 4-methyl-5-(2-phosphoethyl)-thiazole
Step 1 of 1: thiamine phosphate synthase (EC 2.5.1.3). Genes: thiE (IDM48_07135, A0A7H2BHP6)
  2-(2-carboxy-4-methylthiazol-5-yl)ethyl phosphate + 4-amino-2-methyl-5-(diphosphooxymethyl)pyrimidine + 2 H(+) = thiamine phosphate + CO2 + diphosphate [RHEA:47848]
  2-[(2R,5Z)-2-carboxy-4-methylthiazol-5(2H)-ylidene]ethyl phosphate + 4-amino-2-methyl-5-(diphosphooxymethyl)pyrimidine + 2 H(+) = thiamine phosphate + CO2 + diphosphate [RHEA:47844]
  4-methyl-5-(2-phosphooxyethyl)-thiazole + 4-amino-2-methyl-5-(diphosphooxymethyl)pyrimidine + H(+) = thiamine phosphate + diphosphate [RHEA:22328]

Sub-pathway: thiamine diphosphate from thiamine phosphate
Step 1 of 1: thiamine-phosphate kinase (EC 2.7.4.16). Genes: thiL (IDM48_05160, A0A7H2BM84)
  thiamine phosphate + ATP = thiamine diphosphate + ADP [RHEA:15913]

Not placed at a step:
Member: pyridoxal kinase (EC 2.7.1.35). Genes: IDM48_09730 (A0A7H2BIY3)
  pyridoxal + ATP = pyridoxal 5'-phosphate + ADP + H(+) [RHEA:10224]
